Clusters of the STRING functional association network
Organism: Manihot esculenta

Protein SirB1, N-terminal, and Ovate protein family: A0A2C9U4U1, A0A2C9UGX1, A0A2C9UV75, A0A2C9W0K3, A0A2C9WC99, A0A2C9WKL1
Mixed, incl. Transmembrane protein At5g59350-like, and Dehydrodolichyl diphosphate synthase activity: A0A251JUG8, A0A251KC44, A0A251L0Z7, A0A2C9V7V9, A0A2C9VEC0, A0A2C9VNV3, A0A2C9W1Q7, A0A2C9W2T0, A0A2C9W2Y6, A0A2C9W3U1, A0A2C9W804
Mixed, incl. Transmembrane protein At5g59350-like, and Dehydrodolichyl diphosphate synthase activity: A0A251JUG8, A0A251L0Z7, A0A2C9VEC0, A0A2C9VNV3, A0A2C9W804
Mixed, incl. Domain of unknown function DUF1664, and Plant bZIP transcription factors: A0A2C9U5U5, A0A2C9UB81, A0A2C9UMT4, A0A2C9UTM3, A0A2C9V5F1, A0A2C9V744, A0A2C9VHN8, A0A2C9VJK3, A0A2C9VNI8, A0A2C9VYP6, A0A2C9WE00, A0A2C9WMD8
Mixed, incl. Domain of unknown function DUF1664, and FCERI mediated MAPK activation: A0A2C9U5U5, A0A2C9UB81, A0A2C9UMT4, A0A2C9UTM3, A0A2C9V744, A0A2C9VHN8
Eukaryotic aspartyl protease, and Serine carboxypeptidase, serine active site: MANES_S048700, A0A2C9U953, A0A2C9ULT9, A0A2C9USC9, A0A2C9W5J5
Btz domain, and Mago binding: A0A251L3J1, A0A2C9UYI1, A0A2C9UZ18, A0A2C9V4D7, A0A2C9V5Q4, A0A2C9VHL4
Mixed, incl. Protein SIEVE ELEMENT OCCLUSION, and Thylakoid membrane protein Ssl2009-like: MANES_S087100, A0A251JTP5, A0A251L9F5, A0A2C9TZF0, A0A2C9U0B0, A0A2C9U4N6, A0A2C9U5R9, A0A2C9U6X0, A0A2C9U6Y5, A0A2C9U727, A0A2C9U946, A0A2C9UBA8, A0A2C9UBD4, A0A2C9UF48, A0A2C9UG03, A0A2C9UGY7, A0A2C9UH82, A0A2C9UHK2, A0A2C9UIP1, A0A2C9UJC6, A0A2C9US13, A0A2C9US24, A0A2C9USU9, A0A2C9UUB4, A0A2C9UVE0, A0A2C9UXZ3, A0A2C9UZW5, A0A2C9V0E1, A0A2C9V0Q3, A0A2C9V3R3, A0A2C9V6G0, A0A2C9VAA6, A0A2C9VB07, A0A2C9VH78, A0A2C9VIC0, A0A2C9VJJ2, A0A2C9VL57, A0A2C9VMV1, A0A2C9VNC8, A0A2C9VR88, A0A2C9VSX8, A0A2C9VVG1, A0A2C9VX27, A0A2C9W0G6, A0A2C9W535, A0A2C9W6F4, A0A2C9W752, A0A2C9WH25, A0A2C9WK94, A0A2C9WLN2
Mixed, incl. Protein SIEVE ELEMENT OCCLUSION, and Coactivator CBP, KIX domain superfamily: A0A251JTP5, A0A251L9F5, A0A2C9TZF0, A0A2C9U0B0, A0A2C9U5R9, A0A2C9U6X0, A0A2C9U6Y5, A0A2C9U727, A0A2C9U946, A0A2C9UBA8, A0A2C9UF48, A0A2C9UG03, A0A2C9UGY7, A0A2C9UH82, A0A2C9UHK2, A0A2C9UIP1, A0A2C9UJC6, A0A2C9US13, A0A2C9US24, A0A2C9USU9, A0A2C9UUB4, A0A2C9UXZ3, A0A2C9UZW5, A0A2C9V6G0, A0A2C9VH78, A0A2C9VJJ2, A0A2C9VL57, A0A2C9VMV1, A0A2C9VNC8, A0A2C9VR88, A0A2C9VSX8, A0A2C9VVG1, A0A2C9VX27, A0A2C9W0G6, A0A2C9W535, A0A2C9W6F4, A0A2C9W752, A0A2C9WH25, A0A2C9WLN2
Mixed, incl. Protein SIEVE ELEMENT OCCLUSION, and Choline transporter-like: A0A251JTP5, A0A2C9TZF0, A0A2C9U0B0, A0A2C9U5R9, A0A2C9U6X0, A0A2C9U6Y5, A0A2C9U727, A0A2C9U946, A0A2C9UF48, A0A2C9UGY7, A0A2C9UH82, A0A2C9UJC6, A0A2C9US13, A0A2C9US24, A0A2C9USU9, A0A2C9UUB4, A0A2C9UXZ3, A0A2C9UZW5, A0A2C9V6G0, A0A2C9VH78, A0A2C9VJJ2, A0A2C9VL57, A0A2C9VMV1, A0A2C9VNC8, A0A2C9VR88, A0A2C9VVG1, A0A2C9VX27, A0A2C9W0G6, A0A2C9W535, A0A2C9W6F4, A0A2C9WH25, A0A2C9WLN2
Mixed, incl. Protein SIEVE ELEMENT OCCLUSION, and Choline transporter-like: A0A251JTP5, A0A2C9U0B0, A0A2C9U5R9, A0A2C9U6X0, A0A2C9U6Y5, A0A2C9U727, A0A2C9U946, A0A2C9UF48, A0A2C9UH82, A0A2C9UJC6, A0A2C9US13, A0A2C9US24, A0A2C9USU9, A0A2C9UUB4, A0A2C9UZW5, A0A2C9V6G0, A0A2C9VH78, A0A2C9VJJ2, A0A2C9VMV1, A0A2C9VNC8, A0A2C9VVG1, A0A2C9VX27, A0A2C9W0G6, A0A2C9W535, A0A2C9W6F4, A0A2C9WH25, A0A2C9WLN2
Mixed, incl. Protein SIEVE ELEMENT OCCLUSION, and Protein FERTILITY RESTORER RF2-like: A0A2C9U0B0, A0A2C9U6Y5, A0A2C9U727, A0A2C9UF48, A0A2C9UH82, A0A2C9UJC6, A0A2C9US13, A0A2C9US24, A0A2C9UUB4, A0A2C9UZW5, A0A2C9VH78, A0A2C9VJJ2, A0A2C9VMV1, A0A2C9VVG1, A0A2C9VX27, A0A2C9W535, A0A2C9W6F4, A0A2C9WH25, A0A2C9WLN2
Mixed, incl. Protein FERTILITY RESTORER RF2-like, and Protein SIEVE ELEMENT OCCLUSION: A0A2C9U0B0, A0A2C9U727, A0A2C9UF48, A0A2C9UH82, A0A2C9US24, A0A2C9UUB4, A0A2C9UZW5, A0A2C9VJJ2, A0A2C9VVG1, A0A2C9VX27, A0A2C9W6F4, A0A2C9WH25, A0A2C9WLN2
Mixed, incl. Phospholipid methyltransferase, and Protein FERTILITY RESTORER RF2-like: A0A2C9UH82, A0A2C9US24, A0A2C9UUB4, A0A2C9VJJ2, A0A2C9VVG1, A0A2C9W6F4, A0A2C9WLN2
Mixed, incl. Protein FERTILITY RESTORER RF2-like, and Phytosulfokine: A0A2C9U0B0, A0A2C9U727, A0A2C9UF48, A0A2C9UZW5, A0A2C9WH25
Mixed, incl. Phytol/farnesol kinase, and Prenylcysteine methylesterase activity: A0A2C9U0D8, A0A2C9U380, A0A2C9UX34, A0A2C9VNW5, A0A2C9W6Q5
Mixed, incl. Glycosyl-transferase family 4, and Protein SIEVE ELEMENT OCCLUSION: A0A2C9U946, A0A2C9USU9, A0A2C9V6G0, A0A2C9VNC8, A0A2C9W0G6
Mixed, incl. Mitochondrial glycoprotein superfamily, and Nuclear microtubule: MANES_S087100, A0A2C9U4N6, A0A2C9UBD4, A0A2C9UVE0, A0A2C9V0E1, A0A2C9V0Q3
Mostly uncharacterized, incl. Transcription activator GLK1/2-like, and Zein-binding: A0A251J7I2, A0A251JJ90, A0A251KI60, A0A2C9U0G5, A0A2C9U1K7, A0A2C9U433, A0A2C9U6G8, A0A2C9UA59, A0A2C9UAE4, A0A2C9UJD2, A0A2C9UQV5, A0A2C9UVD9, A0A2C9UZ37, A0A2C9V0Q0, A0A2C9V0T5, A0A2C9V4C8, A0A2C9V4K9, A0A2C9V8U5, A0A2C9VBW1, A0A2C9VNI6, A0A2C9VSQ9, A0A2C9VV09, A0A2C9VW43, A0A2C9W3N2, A0A2C9W7K5, A0A2C9WKG2, A0A2C9WMT2
Mixed, incl. Transcription activator GLK1/2-like, and SOB-five-Like (SOFL) family: A0A251J7I2, A0A2C9U0G5, A0A2C9U433, A0A2C9V0Q0, A0A2C9V0T5, A0A2C9V4C8, A0A2C9V4K9, A0A2C9V8U5, A0A2C9VBW1, A0A2C9VW43, A0A2C9W7K5
Mixed, incl. Transcription activator GLK1/2-like, and Acylglycerol transport: A0A251J7I2, A0A2C9U0G5, A0A2C9U433, A0A2C9V8U5, A0A2C9VBW1, A0A2C9VW43
Mostly uncharacterized, incl. Protein JASON, and Protein BIG GRAIN 1-like: A0A251KI60, A0A2C9U1K7, A0A2C9U6G8, A0A2C9UA59, A0A2C9UAE4, A0A2C9UJD2, A0A2C9UQV5, A0A2C9UVD9, A0A2C9VSQ9, A0A2C9W3N2, A0A2C9WKG2, A0A2C9WMT2
Mixed, incl. Protein JASON, and Protein BIG GRAIN 1-like: A0A2C9U6G8, A0A2C9UA59, A0A2C9UVD9, A0A2C9W3N2, A0A2C9WKG2, A0A2C9WMT2
Mixed, incl. Response to sodium phosphate, and Protein WVD2-like 7: A0A251KM22, A0A251KNZ8, A0A2C9U0H3, A0A2C9U2P2, A0A2C9U4S1, A0A2C9U7W7, A0A2C9UE85, A0A2C9UEA9, A0A2C9UEB4, A0A2C9UFD3, A0A2C9UFH3, A0A2C9UFH5, A0A2C9UGA9, A0A2C9UGB0, A0A2C9UIF9, A0A2C9UKI0, A0A2C9VDG6, A0A2C9VQK2, A0A2C9W0E9, A0A2C9W795
Mixed, incl. Response to sodium phosphate, and Putative S-adenosyl-L-methionine-dependent methyltransferase: A0A251KNZ8, A0A2C9U0H3, A0A2C9U2P2, A0A2C9U4S1, A0A2C9UEB4, A0A2C9UFH5, A0A2C9UGB0, A0A2C9UKI0, A0A2C9VQK2, A0A2C9W0E9, A0A2C9W795
Mixed, incl. Response to sodium phosphate, and Putative S-adenosyl-L-methionine-dependent methyltransferase: A0A251KNZ8, A0A2C9U0H3, A0A2C9U2P2, A0A2C9UFH5, A0A2C9UGB0, A0A2C9W0E9
Mixed, incl. Oligosaccharyltransferase complex, and Post-translational protein targeting to membrane, translocation: MANES_S071300, MANES_S009900, A0A251IVB6, A0A251IWP8, A0A251IXJ8, A0A2C9TZF6, A0A2C9U009, A0A2C9U4V1, A0A2C9U4Z9, A0A2C9UAZ1, A0A2C9UBI5, A0A2C9UEB7, A0A2C9UH44, A0A2C9UHI0, A0A2C9UI24, A0A2C9UN84, A0A2C9UNE0, A0A2C9UNL2, A0A2C9UNR9, A0A2C9URR0, A0A2C9URT7, A0A2C9UTD1, A0A2C9UV61, A0A2C9UV94, A0A2C9UZ54, A0A2C9UZG9, A0A2C9UZR3, A0A2C9V1C7, A0A2C9V1W4, A0A2C9V5H0, A0A2C9V7M7, A0A2C9VF83, A0A2C9VHX3, A0A2C9VK15, A0A2C9VMJ0, A0A2C9VNJ5, A0A2C9VP42, A0A2C9VR20, A0A2C9VTE9, A0A2C9VTJ3, A0A2C9VVR8, A0A2C9VX38, A0A2C9W0M0, A0A2C9W102, A0A2C9W153, A0A2C9W2C3, A0A2C9W2I6, A0A2C9W3U8, A0A2C9W485, A0A2C9W6B9, A0A2C9W869, A0A2C9WAR6, A0A2C9WDI0, A0A2C9WGZ1, A0A2C9WHK7, A0A2C9WN19, A0A2C9WQX7
Mixed, incl. Root cap, and Protein of unknown function DUF1442: A0A2C9U4S1, A0A2C9UEB4, A0A2C9UKI0, A0A2C9VQK2, A0A2C9W795
Protein WVD2-like 7, and Response to sodium phosphate: A0A251KM22, A0A2C9U7W7, A0A2C9UEA9, A0A2C9UFH3, A0A2C9UGA9, A0A2C9VDG6
Oligosaccharyltransferase complex, and Post-translational protein targeting to membrane, translocation: MANES_S071300, MANES_S009900, A0A251IVB6, A0A251IWP8, A0A251IXJ8, A0A2C9TZF6, A0A2C9U4V1, A0A2C9U4Z9, A0A2C9UAZ1, A0A2C9UBI5, A0A2C9UEB7, A0A2C9UH44, A0A2C9UHI0, A0A2C9UI24, A0A2C9UN84, A0A2C9UNE0, A0A2C9UNL2, A0A2C9UNR9, A0A2C9URR0, A0A2C9URT7, A0A2C9UTD1, A0A2C9UV61, A0A2C9UV94, A0A2C9UZ54, A0A2C9UZG9, A0A2C9UZR3, A0A2C9V1C7, A0A2C9VK15, A0A2C9VMJ0, A0A2C9VNJ5, A0A2C9VR20, A0A2C9VTE9, A0A2C9VTJ3, A0A2C9VVR8, A0A2C9W0M0, A0A2C9W102, A0A2C9W153, A0A2C9W2C3, A0A2C9W2I6, A0A2C9W3U8, A0A2C9W485, A0A2C9W6B9, A0A2C9W869, A0A2C9WAR6, A0A2C9WHK7, A0A2C9WQX7
Oligosaccharyltransferase complex, and Oligosaccharyl transferase activity: MANES_S071300, MANES_S009900, A0A251IXJ8, A0A2C9TZF6, A0A2C9U4V1, A0A2C9U4Z9, A0A2C9UAZ1, A0A2C9UBI5, A0A2C9UH44, A0A2C9UN84, A0A2C9UNE0, A0A2C9UNR9, A0A2C9URR0, A0A2C9URT7, A0A2C9UTD1, A0A2C9UV61, A0A2C9UV94, A0A2C9UZG9, A0A2C9UZR3, A0A2C9VK15, A0A2C9VNJ5, A0A2C9VTE9, A0A2C9VVR8, A0A2C9W0M0, A0A2C9W102, A0A2C9W2C3, A0A2C9W3U8, A0A2C9W485, A0A2C9WAR6, A0A2C9WHK7
Mixed, incl. Phloem loading, and Protein of unknown function DUF936, plant: A0A251LNC0, A0A2C9UCI4, A0A2C9UEG4, A0A2C9UXI8, A0A2C9WFN5
Oligosaccharyltransferase complex, and Oligosaccharyl transferase activity: MANES_S071300, MANES_S009900, A0A251IXJ8, A0A2C9TZF6, A0A2C9U4V1, A0A2C9U4Z9, A0A2C9UAZ1, A0A2C9UBI5, A0A2C9UH44, A0A2C9UN84, A0A2C9UNE0, A0A2C9UNR9, A0A2C9URR0, A0A2C9URT7, A0A2C9UTD1, A0A2C9UV61, A0A2C9UV94, A0A2C9VK15, A0A2C9VNJ5, A0A2C9VVR8, A0A2C9W3U8, A0A2C9W485, A0A2C9WAR6, A0A2C9WHK7
Mixed, incl. Protein DCL-like, and Protein BREVIS RADIX-like: A0A2C9U169, A0A2C9U3T7, A0A2C9UH04, A0A2C9WCD6, A0A2C9WJJ8
Oligosaccharyltransferase complex, and Oligosaccharyl transferase activity: MANES_S071300, MANES_S009900, A0A251IXJ8, A0A2C9TZF6, A0A2C9U4V1, A0A2C9U4Z9, A0A2C9UAZ1, A0A2C9UH44, A0A2C9UN84, A0A2C9UNR9, A0A2C9URR0, A0A2C9URT7, A0A2C9UTD1, A0A2C9UV61, A0A2C9UV94, A0A2C9VK15, A0A2C9VVR8, A0A2C9W3U8, A0A2C9WHK7
Mostly uncharacterized, incl. Kunitz inhibitor STI-like superfamily, and Protein of unknown function DUF1442: MANES_S098500, A0A251KC24, A0A2C9TZ98, A0A2C9U2F3, A0A2C9U4Q1, A0A2C9U696, A0A2C9U8X2, A0A2C9UBN0, A0A2C9UDS3, A0A2C9UN66, A0A2C9UW62, A0A2C9UY46, A0A2C9VDI7, A0A2C9VUP6, A0A2C9VUW0, A0A2C9VVQ5, A0A2C9VYH6, A0A2C9W0W8, A0A2C9W1Q6, A0A2C9W7U2, A0A2C9WAF3, A0A2C9WCL6, A0A2C9WEC0, A0A2C9WFT0, A0A2C9WG35, A0A2C9WGL0, A0A2C9WK28, A0A2C9WK43, A0A2C9WKM7, A0A2C9WMU2, A0A2C9WRG3
Mostly uncharacterized, incl. Protein of unknown function DUF1442, and indole-3-acetate carboxyl methyltransferase activity: A0A251KC24, A0A2C9TZ98, A0A2C9U2F3, A0A2C9UDS3, A0A2C9UN66, A0A2C9UW62, A0A2C9VDI7, A0A2C9VUP6, A0A2C9VUW0, A0A2C9VVQ5, A0A2C9VYH6, A0A2C9W0W8, A0A2C9WAF3, A0A2C9WGL0, A0A2C9WKM7, A0A2C9WRG3
Mostly uncharacterized, incl. indole-3-acetate carboxyl methyltransferase activity, and E3 ubiquitin-protein ligase RNF170: A0A251KC24, A0A2C9TZ98, A0A2C9U2F3, A0A2C9UDS3, A0A2C9UN66, A0A2C9UW62, A0A2C9VDI7, A0A2C9VUP6, A0A2C9VVQ5, A0A2C9VYH6, A0A2C9W0W8
Mixed, incl. indole-3-acetate carboxyl methyltransferase activity, and E3 ubiquitin-protein ligase RNF170: A0A2C9U2F3, A0A2C9UDS3, A0A2C9UW62, A0A2C9VUP6, A0A2C9W0W8
Oligosaccharyltransferase complex, and Oligosaccharyl transferase activity: MANES_S071300, MANES_S009900, A0A251IXJ8, A0A2C9U4V1, A0A2C9UAZ1, A0A2C9UN84, A0A2C9UNR9, A0A2C9URR0, A0A2C9UTD1, A0A2C9UV94, A0A2C9VK15, A0A2C9VVR8, A0A2C9WHK7
